Bile acid biosynthesis in Patagioenas fasciata monilis

Class: Lipid metabolism. Proteins placed by automatic annotation (unreviewed entries).

Other members. Genes: AV530_006374 (A0A1V4KGA3)
